UDP-alpha-D-glucuronate biosynthesis in Brevibacillus laterosporus LMG 15441

Class: Nucleotide-sugar biosynthesis. Proteins placed by automatic annotation (unreviewed entries).

Sub-pathway: UDP-alpha-D-glucuronate from UDP-alpha-D-glucose
Step 1 of 1: UDP-glucose 6-dehydrogenase (EC 1.1.1.22). Genes: BRLA_c019790 (A0A075R9U1)
  UDP-alpha-D-glucose + 2 NAD(+) + H2O = UDP-alpha-D-glucuronate + 2 NADH + 3 H(+) [RHEA:23596]
